IMP biosynthesis via de novo pathway in Cellulomonas fimi ATCC 484

Class: Purine metabolism. Proteins placed by automatic annotation (unreviewed entries).

Sub-pathway: IMP from 5-formamido-1-(5-phospho-D-ribosyl)imidazole-4-carboxamide
Step 1 of 1: IMP cyclohydrolase (EC 3.5.4.10); phosphoribosylaminoimidazolecarboxamide formyltransferase (EC 2.1.2.3). Genes: purH (Celf_1118, F4H2M7)
  IMP + H2O = 5-formamido-1-(5-phospho-D-ribosyl)imidazole-4-carboxamide [RHEA:18445]
  (6R)-10-formyltetrahydrofolate + 5-amino-1-(5-phospho-beta-D-ribosyl)imidazole-4-carboxamide = 5-formamido-1-(5-phospho-D-ribosyl)imidazole-4-carboxamide + (6S)-5,6,7,8-tetrahydrofolate [RHEA:22192]

Sub-pathway: N(1)-(5-phospho-D-ribosyl)glycinamide from 5-phospho-alpha-D-ribose 1-diphosphate
Step 1 of 2: amidophosphoribosyltransferase (EC 2.4.2.14). Genes: purF (Celf_3181, F4GZX9)
  5-phospho-beta-D-ribosylamine + L-glutamate + diphosphate = 5-phospho-alpha-D-ribose 1-diphosphate + L-glutamine + H2O [RHEA:14905]
Step 2 of 2: phosphoribosylamine--glycine ligase (EC 6.3.4.13). Genes: purD (Celf_3231, F4H0H6)
  5-phospho-beta-D-ribosylamine + glycine + ATP = N(1)-(5-phospho-beta-D-ribosyl)glycinamide + ADP + phosphate + H(+) [RHEA:17453]

Sub-pathway: N(2)-formyl-N(1)-(5-phospho-D-ribosyl)glycinamide from N(1)-(5-phospho-D-ribosyl)glycinamide (10-formyl THF route)
Step 1 of 1: phosphoribosylglycinamide formyltransferase 1 (EC 2.1.2.2). Genes: purN (Celf_1117, F4H2M6)
  N(1)-(5-phospho-beta-D-ribosyl)glycinamide + (6R)-10-formyltetrahydrofolate = N(2)-formyl-N(1)-(5-phospho-beta-D-ribosyl)glycinamide + (6S)-5,6,7,8-tetrahydrofolate + H(+) [RHEA:15053]

Sub-pathway: 5-amino-1-(5-phospho-D-ribosyl)imidazole from N(2)-formyl-N(1)-(5-phospho-D-ribosyl)glycinamide
Step 1 of 2: phosphoribosylformylglycinamidine synthase (EC 6.3.5.3). Genes: purL (Celf_3188, F4H0D3), purS (Celf_3220, F4H0G5)
  N(2)-formyl-N(1)-(5-phospho-beta-D-ribosyl)glycinamide + L-glutamine + ATP + H2O = 2-formamido-N(1)-(5-O-phospho-beta-D-ribosyl)acetamidine + L-glutamate + ADP + phosphate + H(+) [RHEA:17129]
Step 1 of 2: phosphoribosylformylglycinamidine synthase (EC 6.3.5.3); glutaminase (EC 3.5.1.2). Genes: purQ (Celf_3219, F4H0G4)
  N(2)-formyl-N(1)-(5-phospho-beta-D-ribosyl)glycinamide + L-glutamine + ATP + H2O = 2-formamido-N(1)-(5-O-phospho-beta-D-ribosyl)acetamidine + L-glutamate + ADP + phosphate + H(+) [RHEA:17129]
  L-glutamine + H2O = L-glutamate + NH4(+) [RHEA:15889]
Step 2 of 2: phosphoribosylformylglycinamidine cyclo-ligase (EC 6.3.3.1). Genes: purM (Celf_3180, F4GZX8)
  2-formamido-N(1)-(5-O-phospho-beta-D-ribosyl)acetamidine + ATP = 5-amino-1-(5-phospho-beta-D-ribosyl)imidazole + ADP + phosphate + H(+) [RHEA:23032]

Sub-pathway: 5-amino-1-(5-phospho-D-ribosyl)imidazole-4-carboxylate from 5-amino-1-(5-phospho-D-ribosyl)imidazole (N5-CAIR route)
Step 1 of 2: 5-(carboxyamino)imidazole ribonucleotide synthase (EC 6.3.4.18). Genes: purK (Celf_2523, F4H542)
  5-amino-1-(5-phospho-beta-D-ribosyl)imidazole + hydrogencarbonate + ATP = 5-carboxyamino-1-(5-phospho-D-ribosyl)imidazole + ADP + phosphate + 2 H(+) [RHEA:19317]
Step 2 of 2: 5-(carboxyamino)imidazole ribonucleotide mutase (EC 5.4.99.18). Genes: purE (Celf_2522, F4H541)
  5-carboxyamino-1-(5-phospho-D-ribosyl)imidazole + H(+) = 5-amino-1-(5-phospho-D-ribosyl)imidazole-4-carboxylate [RHEA:13193]

Sub-pathway: 5-amino-1-(5-phospho-D-ribosyl)imidazole-4-carboxamide from 5-amino-1-(5-phospho-D-ribosyl)imidazole-4-carboxylate
Step 1 of 2: phosphoribosylaminoimidazolesuccinocarboxamide synthase (EC 6.3.2.6). Genes: purC (Celf_3230, F4H0H5)
  5-amino-1-(5-phospho-D-ribosyl)imidazole-4-carboxylate + L-aspartate + ATP = (2S)-2-[5-amino-1-(5-phospho-beta-D-ribosyl)imidazole-4-carboxamido]succinate + ADP + phosphate + 2 H(+) [RHEA:22628]

Sub-pathway: formate from 10-formyl-5,6,7,8-tetrahydrofolate
Step 1 of 1: formyltetrahydrofolate deformylase (EC 3.5.1.10). Genes: purU (Celf_1128, F4H2N7)
  (6R)-10-formyltetrahydrofolate + H2O = (6S)-5,6,7,8-tetrahydrofolate + formate + H(+) [RHEA:19833]
